A KEGG organism pathway
Organism: Thauera humireducens Piv1 (Prokaryotes > Bacteria > Betaproteobacteria > Thauera)
Projected from a reference pathway through KEGG orthologs, so not all of it need apply to this organism.

## Genes
- htpG (C4PIVTH_0216): chaperone protein HtpG [K04079]
- C4PIVTH_2145: Heat shock protein Hsp20 [K13993]

Name of this pathway: Protein processing in endoplasmic reticulum - Thauera humireducens Piv1
KEGG pathway thau04141
Class: Genetic Information Processing > Folding, sorting and degradation

The endoplasmic reticulum (ER) is a subcellular organelle where proteins are folded with the help of lumenal chaperones. Newly synthesized peptides enter the ER via the sec61 pore and are glycosylated. Correctly folded proteins are packaged into transport vesicles that shuttle them to the Golgi complex. Misfolded proteins are retained within the ER lumen in complex with molecular chaperones. Proteins that are terminally misfolded bind to BiP and are directed toward degradation through the proteasome in a process called ER-associated degradation (ERAD). Accumulation of misfolded proteins in the ER causes ER stress and activates a signaling pathway called the unfolded protein response (UPR). In certain severe situations, however, the protective mechanisms activated by the UPR are not sufficient to restore normal ER function and cells die by apoptosis.
